ecModel (Yeast-Species-GEMs, ec_Tetrapisispora_blattae_GEM): Reactions with no subsystem (part 4 of 16)
Organism: Henningerozyma blattae
3287 reactions and 553 genes.

607. M(IP)2C transport (reversible)
   inositol phosphomannosylinositol phosphoceramide B' (C26) [endoplasmic reticulum] -> inositol phosphomannosylinositol phosphoceramide B' (C26) [Golgi]

608. inositolphosphotransferase (PI (1-16:1, 2-16:1) MIPC-B' (C26)), EC 2.-.-.-
   mannosylinositol phosphorylceramide B' (C26) [Golgi] + 1-phosphatidyl-1D-myo-inositol (1-16:1, 2-16:1) [Golgi membrane] -> inositol phosphomannosylinositol phosphoceramide B' (C26) [Golgi] + diglyceride (1-16:1, 2-16:1) [Golgi membrane]
   Genes: IPT1

609. inositolphosphotransferase (PI (1-18:0, 2-16:1) MIPC-B' (C26)), EC 2.-.-.-
   mannosylinositol phosphorylceramide B' (C26) [Golgi] + 1-phosphatidyl-1D-myo-inositol (1-18:0, 2-16:1) [Golgi membrane] -> inositol phosphomannosylinositol phosphoceramide B' (C26) [Golgi] + diglyceride (1-18:0, 2-16:1) [Golgi membrane]
   Genes: IPT1

610. inositolphosphotransferase (PI (1-18:1, 2-16:1) MIPC-B' (C26)), EC 2.-.-.-
   mannosylinositol phosphorylceramide B' (C26) [Golgi] + 1-phosphatidyl-1D-myo-inositol (1-18:1, 2-16:1) [Golgi membrane] -> inositol phosphomannosylinositol phosphoceramide B' (C26) [Golgi] + diglyceride (1-18:1, 2-16:1) [Golgi membrane]
   Genes: IPT1

611. inositolphosphotransferase (PI (1-16:0, 2-18:1) MIPC-B' (C26)), EC 2.-.-.-
   mannosylinositol phosphorylceramide B' (C26) [Golgi] + 1-phosphatidyl-1D-myo-inositol (1-16:0, 2-18:1) [Golgi membrane] -> inositol phosphomannosylinositol phosphoceramide B' (C26) [Golgi] + diglyceride (1-16:0, 2-18:1) [Golgi membrane]
   Genes: IPT1

612. inositolphosphotransferase (PI (1-16:1, 2-18:1) MIPC-B' (C26)), EC 2.-.-.-
   mannosylinositol phosphorylceramide B' (C26) [Golgi] + 1-phosphatidyl-1D-myo-inositol (1-16:1, 2-18:1) [Golgi membrane] -> inositol phosphomannosylinositol phosphoceramide B' (C26) [Golgi] + diglyceride (1-16:1, 2-18:1) [Golgi membrane]
   Genes: IPT1

613. inositolphosphotransferase (PI (1-18:0, 2-18:1) MIPC-B' (C26)), EC 2.-.-.-
   mannosylinositol phosphorylceramide B' (C26) [Golgi] + 1-phosphatidyl-1D-myo-inositol (1-18:0, 2-18:1) [Golgi membrane] -> inositol phosphomannosylinositol phosphoceramide B' (C26) [Golgi] + diglyceride (1-18:0, 2-18:1) [Golgi membrane]
   Genes: IPT1

614. inositolphosphotransferase (PI (1-18:1, 2-18:1) MIPC-B' (C26)), EC 2.-.-.-
   mannosylinositol phosphorylceramide B' (C26) [Golgi] + 1-phosphatidyl-1D-myo-inositol (1-18:1, 2-18:1) [Golgi membrane] -> inositol phosphomannosylinositol phosphoceramide B' (C26) [Golgi] + diglyceride (1-18:1, 2-18:1) [Golgi membrane]
   Genes: IPT1

615. mannosylinositol phosphorylceramide B' (C26) [Golgi] SLIME rxn
   mannosylinositol phosphorylceramide B' (C26) [Golgi] -> 1.10046 mannosylinositol phosphorylceramide backbone [Golgi] + 0.284483 C18:0 chain [cytoplasm] + 0.396698 C26:0 chain [cytoplasm]

616. MIPC transport
   mannosylinositol phosphorylceramide B' (C26) [Golgi] -> mannosylinositol phosphorylceramide B' (C26) [endoplasmic reticulum]

617. MIPC transport (reversible)
   mannosylinositol phosphorylceramide B' (C26) [endoplasmic reticulum] -> mannosylinositol phosphorylceramide B' (C26) [Golgi]

618. MIPC synthase, EC 2.-.-.-, 2.4.-.-
   GDP-alpha-D-mannose + inositol-P-ceramide B (C24) -> GDP + mannosylinositol phosphorylceramide B (C24)  (Golgi)
   Genes: (CSG2 and CSH1) or (CSG2 and SUR1)

619. inositolphosphotransferase (PI (1-16:0, 2-16:1) MIPC-B (C24)), EC 2.-.-.-
   mannosylinositol phosphorylceramide B (C24) [Golgi] + 1-phosphatidyl-1D-myo-inositol (1-16:0, 2-16:1) [Golgi membrane] -> inositol phosphomannosylinositol phosphoceramide B (C24) [Golgi] + diglyceride (1-16:0, 2-16:1) [Golgi membrane]
   Genes: IPT1

620. inositol phosphomannosylinositol phosphoceramide B (C24) [Golgi] SLIME rxn
   inositol phosphomannosylinositol phosphoceramide B (C24) [Golgi] -> 1.31453 inositol phosphomannosylinositol phosphoceramide backbone [Golgi] + 0.284483 C18:0 chain [cytoplasm] + 0.368644 C24:0 chain [cytoplasm]

621. M(IP)2C transport
   inositol phosphomannosylinositol phosphoceramide B (C24) [Golgi] -> inositol phosphomannosylinositol phosphoceramide B (C24) [endoplasmic reticulum]

622. M(IP)2C transport (reversible)
   inositol phosphomannosylinositol phosphoceramide B (C24) [endoplasmic reticulum] -> inositol phosphomannosylinositol phosphoceramide B (C24) [Golgi]

623. inositolphosphotransferase (PI (1-16:1, 2-16:1) MIPC-B (C24)), EC 2.-.-.-
   mannosylinositol phosphorylceramide B (C24) [Golgi] + 1-phosphatidyl-1D-myo-inositol (1-16:1, 2-16:1) [Golgi membrane] -> inositol phosphomannosylinositol phosphoceramide B (C24) [Golgi] + diglyceride (1-16:1, 2-16:1) [Golgi membrane]
   Genes: IPT1

624. inositolphosphotransferase (PI (1-18:0, 2-16:1) MIPC-B (C24)), EC 2.-.-.-
   mannosylinositol phosphorylceramide B (C24) [Golgi] + 1-phosphatidyl-1D-myo-inositol (1-18:0, 2-16:1) [Golgi membrane] -> inositol phosphomannosylinositol phosphoceramide B (C24) [Golgi] + diglyceride (1-18:0, 2-16:1) [Golgi membrane]
   Genes: IPT1

625. inositolphosphotransferase (PI (1-18:1, 2-16:1) MIPC-B (C24)), EC 2.-.-.-
   mannosylinositol phosphorylceramide B (C24) [Golgi] + 1-phosphatidyl-1D-myo-inositol (1-18:1, 2-16:1) [Golgi membrane] -> inositol phosphomannosylinositol phosphoceramide B (C24) [Golgi] + diglyceride (1-18:1, 2-16:1) [Golgi membrane]
   Genes: IPT1

626. inositolphosphotransferase (PI (1-16:0, 2-18:1) MIPC-B (C24)), EC 2.-.-.-
   mannosylinositol phosphorylceramide B (C24) [Golgi] + 1-phosphatidyl-1D-myo-inositol (1-16:0, 2-18:1) [Golgi membrane] -> inositol phosphomannosylinositol phosphoceramide B (C24) [Golgi] + diglyceride (1-16:0, 2-18:1) [Golgi membrane]
   Genes: IPT1

627. inositolphosphotransferase (PI (1-16:1, 2-18:1) MIPC-B (C24)), EC 2.-.-.-
   mannosylinositol phosphorylceramide B (C24) [Golgi] + 1-phosphatidyl-1D-myo-inositol (1-16:1, 2-18:1) [Golgi membrane] -> inositol phosphomannosylinositol phosphoceramide B (C24) [Golgi] + diglyceride (1-16:1, 2-18:1) [Golgi membrane]
   Genes: IPT1

628. inositolphosphotransferase (PI (1-18:0, 2-18:1) MIPC-B (C24)), EC 2.-.-.-
   mannosylinositol phosphorylceramide B (C24) [Golgi] + 1-phosphatidyl-1D-myo-inositol (1-18:0, 2-18:1) [Golgi membrane] -> inositol phosphomannosylinositol phosphoceramide B (C24) [Golgi] + diglyceride (1-18:0, 2-18:1) [Golgi membrane]
   Genes: IPT1

629. inositolphosphotransferase (PI (1-18:1, 2-18:1) MIPC-B (C24)), EC 2.-.-.-
   mannosylinositol phosphorylceramide B (C24) [Golgi] + 1-phosphatidyl-1D-myo-inositol (1-18:1, 2-18:1) [Golgi membrane] -> inositol phosphomannosylinositol phosphoceramide B (C24) [Golgi] + diglyceride (1-18:1, 2-18:1) [Golgi membrane]
   Genes: IPT1

630. mannosylinositol phosphorylceramide B (C24) [Golgi] SLIME rxn
   mannosylinositol phosphorylceramide B (C24) [Golgi] -> 1.07241 mannosylinositol phosphorylceramide backbone [Golgi] + 0.284483 C18:0 chain [cytoplasm] + 0.368644 C24:0 chain [cytoplasm]

631. MIPC transport
   mannosylinositol phosphorylceramide B (C24) [Golgi] -> mannosylinositol phosphorylceramide B (C24) [endoplasmic reticulum]

632. MIPC transport (reversible)
   mannosylinositol phosphorylceramide B (C24) [endoplasmic reticulum] -> mannosylinositol phosphorylceramide B (C24) [Golgi]

633. MIPC synthase, EC 2.-.-.-, 2.4.-.-
   GDP-alpha-D-mannose + inositol-P-ceramide B (C26) -> GDP + mannosylinositol phosphorylceramide B (C26)  (Golgi)
   Genes: (CSG2 and CSH1) or (CSG2 and SUR1)

634. inositolphosphotransferase (PI (1-16:0, 2-16:1) MIPC-B (C26)), EC 2.-.-.-
   mannosylinositol phosphorylceramide B (C26) [Golgi] + 1-phosphatidyl-1D-myo-inositol (1-16:0, 2-16:1) [Golgi membrane] -> inositol phosphomannosylinositol phosphoceramide B (C26) [Golgi] + diglyceride (1-16:0, 2-16:1) [Golgi membrane]
   Genes: IPT1

635. inositol phosphomannosylinositol phosphoceramide B (C26) [Golgi] SLIME rxn
   inositol phosphomannosylinositol phosphoceramide B (C26) [Golgi] -> 1.34258 inositol phosphomannosylinositol phosphoceramide backbone [Golgi] + 0.284483 C18:0 chain [cytoplasm] + 0.396698 C26:0 chain [cytoplasm]

636. M(IP)2C transport
   inositol phosphomannosylinositol phosphoceramide B (C26) [Golgi] -> inositol phosphomannosylinositol phosphoceramide B (C26) [endoplasmic reticulum]

637. M(IP)2C transport (reversible)
   inositol phosphomannosylinositol phosphoceramide B (C26) [endoplasmic reticulum] -> inositol phosphomannosylinositol phosphoceramide B (C26) [Golgi]

638. inositolphosphotransferase (PI (1-16:1, 2-16:1) MIPC-B (C26)), EC 2.-.-.-
   mannosylinositol phosphorylceramide B (C26) [Golgi] + 1-phosphatidyl-1D-myo-inositol (1-16:1, 2-16:1) [Golgi membrane] -> inositol phosphomannosylinositol phosphoceramide B (C26) [Golgi] + diglyceride (1-16:1, 2-16:1) [Golgi membrane]
   Genes: IPT1

639. inositolphosphotransferase (PI (1-18:0, 2-16:1) MIPC-B (C26)), EC 2.-.-.-
   mannosylinositol phosphorylceramide B (C26) [Golgi] + 1-phosphatidyl-1D-myo-inositol (1-18:0, 2-16:1) [Golgi membrane] -> inositol phosphomannosylinositol phosphoceramide B (C26) [Golgi] + diglyceride (1-18:0, 2-16:1) [Golgi membrane]
   Genes: IPT1

640. inositolphosphotransferase (PI (1-18:1, 2-16:1) MIPC-B (C26)), EC 2.-.-.-
   mannosylinositol phosphorylceramide B (C26) [Golgi] + 1-phosphatidyl-1D-myo-inositol (1-18:1, 2-16:1) [Golgi membrane] -> inositol phosphomannosylinositol phosphoceramide B (C26) [Golgi] + diglyceride (1-18:1, 2-16:1) [Golgi membrane]
   Genes: IPT1

641. inositolphosphotransferase (PI (1-16:0, 2-18:1) MIPC-B (C26)), EC 2.-.-.-
   mannosylinositol phosphorylceramide B (C26) [Golgi] + 1-phosphatidyl-1D-myo-inositol (1-16:0, 2-18:1) [Golgi membrane] -> inositol phosphomannosylinositol phosphoceramide B (C26) [Golgi] + diglyceride (1-16:0, 2-18:1) [Golgi membrane]
   Genes: IPT1

642. inositolphosphotransferase (PI (1-16:1, 2-18:1) MIPC-B (C26)), EC 2.-.-.-
   mannosylinositol phosphorylceramide B (C26) [Golgi] + 1-phosphatidyl-1D-myo-inositol (1-16:1, 2-18:1) [Golgi membrane] -> inositol phosphomannosylinositol phosphoceramide B (C26) [Golgi] + diglyceride (1-16:1, 2-18:1) [Golgi membrane]
   Genes: IPT1

643. inositolphosphotransferase (PI (1-18:0, 2-18:1) MIPC-B (C26)), EC 2.-.-.-
   mannosylinositol phosphorylceramide B (C26) [Golgi] + 1-phosphatidyl-1D-myo-inositol (1-18:0, 2-18:1) [Golgi membrane] -> inositol phosphomannosylinositol phosphoceramide B (C26) [Golgi] + diglyceride (1-18:0, 2-18:1) [Golgi membrane]
   Genes: IPT1

644. inositolphosphotransferase (PI (1-18:1, 2-18:1) MIPC-B (C26)), EC 2.-.-.-
   mannosylinositol phosphorylceramide B (C26) [Golgi] + 1-phosphatidyl-1D-myo-inositol (1-18:1, 2-18:1) [Golgi membrane] -> inositol phosphomannosylinositol phosphoceramide B (C26) [Golgi] + diglyceride (1-18:1, 2-18:1) [Golgi membrane]
   Genes: IPT1

645. mannosylinositol phosphorylceramide B (C26) [Golgi] SLIME rxn
   mannosylinositol phosphorylceramide B (C26) [Golgi] -> 1.10046 mannosylinositol phosphorylceramide backbone [Golgi] + 0.284483 C18:0 chain [cytoplasm] + 0.396698 C26:0 chain [cytoplasm]

646. MIPC transport
   mannosylinositol phosphorylceramide B (C26) [Golgi] -> mannosylinositol phosphorylceramide B (C26) [endoplasmic reticulum]

647. MIPC transport (reversible)
   mannosylinositol phosphorylceramide B (C26) [endoplasmic reticulum] -> mannosylinositol phosphorylceramide B (C26) [Golgi]

648. MIPC synthase, EC 2.-.-.-, 2.4.-.-
   GDP-alpha-D-mannose + inositol-P-ceramide C (C24) -> GDP + mannosylinositol phosphorylceramide C (C24)  (Golgi)
   Genes: (CSG2 and CSH1) or (CSG2 and SUR1)

649. inositolphosphotransferase (PI (1-16:0, 2-16:1) MIPC-C (C24)), EC 2.-.-.-
   mannosylinositol phosphorylceramide C (C24) [Golgi] + 1-phosphatidyl-1D-myo-inositol (1-16:0, 2-16:1) [Golgi membrane] -> inositol phosphomannosylinositol phosphoceramide C (C24) [Golgi] + diglyceride (1-16:0, 2-16:1) [Golgi membrane]
   Genes: IPT1

650. inositol phosphomannosylinositol phosphoceramide C (C24) [Golgi] SLIME rxn
   inositol phosphomannosylinositol phosphoceramide C (C24) [Golgi] -> 1.33053 inositol phosphomannosylinositol phosphoceramide backbone [Golgi] + 0.284483 C18:0 chain [cytoplasm] + 0.368644 C24:0 chain [cytoplasm]

651. M(IP)2C transport
   inositol phosphomannosylinositol phosphoceramide C (C24) [Golgi] -> inositol phosphomannosylinositol phosphoceramide C (C24) [endoplasmic reticulum]

652. M(IP)2C transport (reversible)
   inositol phosphomannosylinositol phosphoceramide C (C24) [endoplasmic reticulum] -> inositol phosphomannosylinositol phosphoceramide C (C24) [Golgi]

653. inositolphosphotransferase (PI (1-16:1, 2-16:1) MIPC-C (C24)), EC 2.-.-.-
   mannosylinositol phosphorylceramide C (C24) [Golgi] + 1-phosphatidyl-1D-myo-inositol (1-16:1, 2-16:1) [Golgi membrane] -> inositol phosphomannosylinositol phosphoceramide C (C24) [Golgi] + diglyceride (1-16:1, 2-16:1) [Golgi membrane]
   Genes: IPT1

654. inositolphosphotransferase (PI (1-18:0, 2-16:1) MIPC-C (C24)), EC 2.-.-.-
   mannosylinositol phosphorylceramide C (C24) [Golgi] + 1-phosphatidyl-1D-myo-inositol (1-18:0, 2-16:1) [Golgi membrane] -> inositol phosphomannosylinositol phosphoceramide C (C24) [Golgi] + diglyceride (1-18:0, 2-16:1) [Golgi membrane]
   Genes: IPT1

655. inositolphosphotransferase (PI (1-18:1, 2-16:1) MIPC-C (C24)), EC 2.-.-.-
   mannosylinositol phosphorylceramide C (C24) [Golgi] + 1-phosphatidyl-1D-myo-inositol (1-18:1, 2-16:1) [Golgi membrane] -> inositol phosphomannosylinositol phosphoceramide C (C24) [Golgi] + diglyceride (1-18:1, 2-16:1) [Golgi membrane]
   Genes: IPT1

656. inositolphosphotransferase (PI (1-16:0, 2-18:1) MIPC-C (C24)), EC 2.-.-.-
   mannosylinositol phosphorylceramide C (C24) [Golgi] + 1-phosphatidyl-1D-myo-inositol (1-16:0, 2-18:1) [Golgi membrane] -> inositol phosphomannosylinositol phosphoceramide C (C24) [Golgi] + diglyceride (1-16:0, 2-18:1) [Golgi membrane]
   Genes: IPT1

657. inositolphosphotransferase (PI (1-16:1, 2-18:1) MIPC-C (C24)), EC 2.-.-.-
   mannosylinositol phosphorylceramide C (C24) [Golgi] + 1-phosphatidyl-1D-myo-inositol (1-16:1, 2-18:1) [Golgi membrane] -> inositol phosphomannosylinositol phosphoceramide C (C24) [Golgi] + diglyceride (1-16:1, 2-18:1) [Golgi membrane]
   Genes: IPT1

658. inositolphosphotransferase (PI (1-18:0, 2-18:1) MIPC-C (C24)), EC 2.-.-.-
   mannosylinositol phosphorylceramide C (C24) [Golgi] + 1-phosphatidyl-1D-myo-inositol (1-18:0, 2-18:1) [Golgi membrane] -> inositol phosphomannosylinositol phosphoceramide C (C24) [Golgi] + diglyceride (1-18:0, 2-18:1) [Golgi membrane]
   Genes: IPT1

659. inositolphosphotransferase (PI (1-18:1, 2-18:1) MIPC-C (C24)), EC 2.-.-.-
   mannosylinositol phosphorylceramide C (C24) [Golgi] + 1-phosphatidyl-1D-myo-inositol (1-18:1, 2-18:1) [Golgi membrane] -> inositol phosphomannosylinositol phosphoceramide C (C24) [Golgi] + diglyceride (1-18:1, 2-18:1) [Golgi membrane]
   Genes: IPT1

660. mannosylinositol phosphorylceramide C (C24) [Golgi] SLIME rxn
   mannosylinositol phosphorylceramide C (C24) [Golgi] -> 1.08841 mannosylinositol phosphorylceramide backbone [Golgi] + 0.284483 C18:0 chain [cytoplasm] + 0.368644 C24:0 chain [cytoplasm]

661. MIPC transport
   mannosylinositol phosphorylceramide C (C24) [Golgi] -> mannosylinositol phosphorylceramide C (C24) [endoplasmic reticulum]

662. MIPC transport (reversible)
   mannosylinositol phosphorylceramide C (C24) [endoplasmic reticulum] -> mannosylinositol phosphorylceramide C (C24) [Golgi]

663. MIPC synthase, EC 2.-.-.-, 2.4.-.-
   GDP-alpha-D-mannose + inositol-P-ceramide C (C26) -> GDP + mannosylinositol phosphorylceramide C (C26)  (Golgi)
   Genes: (CSG2 and CSH1) or (CSG2 and SUR1)

664. inositolphosphotransferase (PI (1-16:0, 2-16:1) MIPC-C (C26)), EC 2.-.-.-
   mannosylinositol phosphorylceramide C (C26) [Golgi] + 1-phosphatidyl-1D-myo-inositol (1-16:0, 2-16:1) [Golgi membrane] -> inositol phosphomannosylinositol phosphoceramide C (C26) [Golgi] + diglyceride (1-16:0, 2-16:1) [Golgi membrane]
   Genes: IPT1

665. inositol phosphomannosylinositol phosphoceramide C (C26) [Golgi] SLIME rxn
   inositol phosphomannosylinositol phosphoceramide C (C26) [Golgi] -> 1.35858 inositol phosphomannosylinositol phosphoceramide backbone [Golgi] + 0.284483 C18:0 chain [cytoplasm] + 0.396698 C26:0 chain [cytoplasm]

666. M(IP)2C transport
   inositol phosphomannosylinositol phosphoceramide C (C26) [Golgi] -> inositol phosphomannosylinositol phosphoceramide C (C26) [endoplasmic reticulum]

667. M(IP)2C transport (reversible)
   inositol phosphomannosylinositol phosphoceramide C (C26) [endoplasmic reticulum] -> inositol phosphomannosylinositol phosphoceramide C (C26) [Golgi]

668. inositolphosphotransferase (PI (1-16:1, 2-16:1) MIPC-C (C26)), EC 2.-.-.-
   mannosylinositol phosphorylceramide C (C26) [Golgi] + 1-phosphatidyl-1D-myo-inositol (1-16:1, 2-16:1) [Golgi membrane] -> inositol phosphomannosylinositol phosphoceramide C (C26) [Golgi] + diglyceride (1-16:1, 2-16:1) [Golgi membrane]
   Genes: IPT1

669. inositolphosphotransferase (PI (1-18:0, 2-16:1) MIPC-C (C26)), EC 2.-.-.-
   mannosylinositol phosphorylceramide C (C26) [Golgi] + 1-phosphatidyl-1D-myo-inositol (1-18:0, 2-16:1) [Golgi membrane] -> inositol phosphomannosylinositol phosphoceramide C (C26) [Golgi] + diglyceride (1-18:0, 2-16:1) [Golgi membrane]
   Genes: IPT1

670. inositolphosphotransferase (PI (1-18:1, 2-16:1) MIPC-C (C26)), EC 2.-.-.-
   mannosylinositol phosphorylceramide C (C26) [Golgi] + 1-phosphatidyl-1D-myo-inositol (1-18:1, 2-16:1) [Golgi membrane] -> inositol phosphomannosylinositol phosphoceramide C (C26) [Golgi] + diglyceride (1-18:1, 2-16:1) [Golgi membrane]
   Genes: IPT1

671. inositolphosphotransferase (PI (1-16:0, 2-18:1) MIPC-C (C26)), EC 2.-.-.-
   mannosylinositol phosphorylceramide C (C26) [Golgi] + 1-phosphatidyl-1D-myo-inositol (1-16:0, 2-18:1) [Golgi membrane] -> inositol phosphomannosylinositol phosphoceramide C (C26) [Golgi] + diglyceride (1-16:0, 2-18:1) [Golgi membrane]
   Genes: IPT1

672. inositolphosphotransferase (PI (1-16:1, 2-18:1) MIPC-C (C26)), EC 2.-.-.-
   mannosylinositol phosphorylceramide C (C26) [Golgi] + 1-phosphatidyl-1D-myo-inositol (1-16:1, 2-18:1) [Golgi membrane] -> inositol phosphomannosylinositol phosphoceramide C (C26) [Golgi] + diglyceride (1-16:1, 2-18:1) [Golgi membrane]
   Genes: IPT1

673. inositolphosphotransferase (PI (1-18:0, 2-18:1) MIPC-C (C26)), EC 2.-.-.-
   mannosylinositol phosphorylceramide C (C26) [Golgi] + 1-phosphatidyl-1D-myo-inositol (1-18:0, 2-18:1) [Golgi membrane] -> inositol phosphomannosylinositol phosphoceramide C (C26) [Golgi] + diglyceride (1-18:0, 2-18:1) [Golgi membrane]
   Genes: IPT1

674. inositolphosphotransferase (PI (1-18:1, 2-18:1) MIPC-C (C26)), EC 2.-.-.-
   mannosylinositol phosphorylceramide C (C26) [Golgi] + 1-phosphatidyl-1D-myo-inositol (1-18:1, 2-18:1) [Golgi membrane] -> inositol phosphomannosylinositol phosphoceramide C (C26) [Golgi] + diglyceride (1-18:1, 2-18:1) [Golgi membrane]
   Genes: IPT1

675. mannosylinositol phosphorylceramide C (C26) [Golgi] SLIME rxn
   mannosylinositol phosphorylceramide C (C26) [Golgi] -> 1.11646 mannosylinositol phosphorylceramide backbone [Golgi] + 0.284483 C18:0 chain [cytoplasm] + 0.396698 C26:0 chain [cytoplasm]

676. MIPC transport
   mannosylinositol phosphorylceramide C (C26) [Golgi] -> mannosylinositol phosphorylceramide C (C26) [endoplasmic reticulum]

677. MIPC transport (reversible)
   mannosylinositol phosphorylceramide C (C26) [endoplasmic reticulum] -> mannosylinositol phosphorylceramide C (C26) [Golgi]

678. MIPC synthase, EC 2.-.-.-, 2.4.-.-
   GDP-alpha-D-mannose + inositol-P-ceramide D (C24) -> GDP + mannosylinositol phosphorylceramide D (C24)  (Golgi)
   Genes: (CSG2 and CSH1) or (CSG2 and SUR1)

679. inositolphosphotransferase (PI (1-16:0, 2-16:1) MIPC-D (C24)), EC 2.-.-.-
   mannosylinositol phosphorylceramide D (C24) [Golgi] + 1-phosphatidyl-1D-myo-inositol (1-16:0, 2-16:1) [Golgi membrane] -> inositol phosphomannosylinositol phosphoceramide D (C24) [Golgi] + diglyceride (1-16:0, 2-16:1) [Golgi membrane]
   Genes: IPT1

680. inositol phosphomannosylinositol phosphoceramide D (C24) [Golgi] SLIME rxn
   inositol phosphomannosylinositol phosphoceramide D (C24) [Golgi] -> 1.34653 inositol phosphomannosylinositol phosphoceramide backbone [Golgi] + 0.284483 C18:0 chain [cytoplasm] + 0.368644 C24:0 chain [cytoplasm]

681. M(IP)2C transport
   inositol phosphomannosylinositol phosphoceramide D (C24) [Golgi] -> inositol phosphomannosylinositol phosphoceramide D (C24) [endoplasmic reticulum]

682. M(IP)2C transport (reversible)
   inositol phosphomannosylinositol phosphoceramide D (C24) [endoplasmic reticulum] -> inositol phosphomannosylinositol phosphoceramide D (C24) [Golgi]

683. inositolphosphotransferase (PI (1-16:1, 2-16:1) MIPC-D (C24)), EC 2.-.-.-
   mannosylinositol phosphorylceramide D (C24) [Golgi] + 1-phosphatidyl-1D-myo-inositol (1-16:1, 2-16:1) [Golgi membrane] -> inositol phosphomannosylinositol phosphoceramide D (C24) [Golgi] + diglyceride (1-16:1, 2-16:1) [Golgi membrane]
   Genes: IPT1

684. inositolphosphotransferase (PI (1-18:0, 2-16:1) MIPC-D (C24)), EC 2.-.-.-
   mannosylinositol phosphorylceramide D (C24) [Golgi] + 1-phosphatidyl-1D-myo-inositol (1-18:0, 2-16:1) [Golgi membrane] -> inositol phosphomannosylinositol phosphoceramide D (C24) [Golgi] + diglyceride (1-18:0, 2-16:1) [Golgi membrane]
   Genes: IPT1

685. inositolphosphotransferase (PI (1-18:1, 2-16:1) MIPC-D (C24)), EC 2.-.-.-
   mannosylinositol phosphorylceramide D (C24) [Golgi] + 1-phosphatidyl-1D-myo-inositol (1-18:1, 2-16:1) [Golgi membrane] -> inositol phosphomannosylinositol phosphoceramide D (C24) [Golgi] + diglyceride (1-18:1, 2-16:1) [Golgi membrane]
   Genes: IPT1

686. inositolphosphotransferase (PI (1-16:0, 2-18:1) MIPC-D (C24)), EC 2.-.-.-
   mannosylinositol phosphorylceramide D (C24) [Golgi] + 1-phosphatidyl-1D-myo-inositol (1-16:0, 2-18:1) [Golgi membrane] -> inositol phosphomannosylinositol phosphoceramide D (C24) [Golgi] + diglyceride (1-16:0, 2-18:1) [Golgi membrane]
   Genes: IPT1

687. inositolphosphotransferase (PI (1-16:1, 2-18:1) MIPC-D (C24)), EC 2.-.-.-
   mannosylinositol phosphorylceramide D (C24) [Golgi] + 1-phosphatidyl-1D-myo-inositol (1-16:1, 2-18:1) [Golgi membrane] -> inositol phosphomannosylinositol phosphoceramide D (C24) [Golgi] + diglyceride (1-16:1, 2-18:1) [Golgi membrane]
   Genes: IPT1

688. inositolphosphotransferase (PI (1-18:0, 2-18:1) MIPC-D (C24)), EC 2.-.-.-
   mannosylinositol phosphorylceramide D (C24) [Golgi] + 1-phosphatidyl-1D-myo-inositol (1-18:0, 2-18:1) [Golgi membrane] -> inositol phosphomannosylinositol phosphoceramide D (C24) [Golgi] + diglyceride (1-18:0, 2-18:1) [Golgi membrane]
   Genes: IPT1

689. inositolphosphotransferase (PI (1-18:1, 2-18:1) MIPC-D (C24)), EC 2.-.-.-
   mannosylinositol phosphorylceramide D (C24) [Golgi] + 1-phosphatidyl-1D-myo-inositol (1-18:1, 2-18:1) [Golgi membrane] -> inositol phosphomannosylinositol phosphoceramide D (C24) [Golgi] + diglyceride (1-18:1, 2-18:1) [Golgi membrane]
   Genes: IPT1

690. mannosylinositol phosphorylceramide D (C24) [Golgi] SLIME rxn
   mannosylinositol phosphorylceramide D (C24) [Golgi] -> 1.1044 mannosylinositol phosphorylceramide backbone [Golgi] + 0.284483 C18:0 chain [cytoplasm] + 0.368644 C24:0 chain [cytoplasm]

691. MIPC transport
   mannosylinositol phosphorylceramide D (C24) [Golgi] -> mannosylinositol phosphorylceramide D (C24) [endoplasmic reticulum]

692. MIPC transport (reversible)
   mannosylinositol phosphorylceramide D (C24) [endoplasmic reticulum] -> mannosylinositol phosphorylceramide D (C24) [Golgi]

693. MIPC synthase, EC 2.-.-.-, 2.4.-.-
   GDP-alpha-D-mannose + inositol-P-ceramide D (C26) -> GDP + mannosylinositol phosphorylceramide D (C26)  (Golgi)
   Genes: (CSG2 and CSH1) or (CSG2 and SUR1)

694. inositolphosphotransferase (PI (1-16:0, 2-16:1) MIPC-D (C26)), EC 2.-.-.-
   mannosylinositol phosphorylceramide D (C26) [Golgi] + 1-phosphatidyl-1D-myo-inositol (1-16:0, 2-16:1) [Golgi membrane] -> inositol phosphomannosylinositol phosphoceramide D (C26) [Golgi] + diglyceride (1-16:0, 2-16:1) [Golgi membrane]
   Genes: IPT1

695. inositol phosphomannosylinositol phosphoceramide D (C26) [Golgi] SLIME rxn
   inositol phosphomannosylinositol phosphoceramide D (C26) [Golgi] -> 1.37458 inositol phosphomannosylinositol phosphoceramide backbone [Golgi] + 0.284483 C18:0 chain [cytoplasm] + 0.396698 C26:0 chain [cytoplasm]

696. M(IP)2C transport
   inositol phosphomannosylinositol phosphoceramide D (C26) [Golgi] -> inositol phosphomannosylinositol phosphoceramide D (C26) [endoplasmic reticulum]

697. M(IP)2C transport (reversible)
   inositol phosphomannosylinositol phosphoceramide D (C26) [endoplasmic reticulum] -> inositol phosphomannosylinositol phosphoceramide D (C26) [Golgi]

698. inositolphosphotransferase (PI (1-16:1, 2-16:1) MIPC-D (C26)), EC 2.-.-.-
   mannosylinositol phosphorylceramide D (C26) [Golgi] + 1-phosphatidyl-1D-myo-inositol (1-16:1, 2-16:1) [Golgi membrane] -> inositol phosphomannosylinositol phosphoceramide D (C26) [Golgi] + diglyceride (1-16:1, 2-16:1) [Golgi membrane]
   Genes: IPT1

699. inositolphosphotransferase (PI (1-18:0, 2-16:1) MIPC-D (C26)), EC 2.-.-.-
   mannosylinositol phosphorylceramide D (C26) [Golgi] + 1-phosphatidyl-1D-myo-inositol (1-18:0, 2-16:1) [Golgi membrane] -> inositol phosphomannosylinositol phosphoceramide D (C26) [Golgi] + diglyceride (1-18:0, 2-16:1) [Golgi membrane]
   Genes: IPT1

700. inositolphosphotransferase (PI (1-18:1, 2-16:1) MIPC-D (C26)), EC 2.-.-.-
   mannosylinositol phosphorylceramide D (C26) [Golgi] + 1-phosphatidyl-1D-myo-inositol (1-18:1, 2-16:1) [Golgi membrane] -> inositol phosphomannosylinositol phosphoceramide D (C26) [Golgi] + diglyceride (1-18:1, 2-16:1) [Golgi membrane]
   Genes: IPT1

701. inositolphosphotransferase (PI (1-16:0, 2-18:1) MIPC-D (C26)), EC 2.-.-.-
   mannosylinositol phosphorylceramide D (C26) [Golgi] + 1-phosphatidyl-1D-myo-inositol (1-16:0, 2-18:1) [Golgi membrane] -> inositol phosphomannosylinositol phosphoceramide D (C26) [Golgi] + diglyceride (1-16:0, 2-18:1) [Golgi membrane]
   Genes: IPT1

702. inositolphosphotransferase (PI (1-16:1, 2-18:1) MIPC-D (C26)), EC 2.-.-.-
   mannosylinositol phosphorylceramide D (C26) [Golgi] + 1-phosphatidyl-1D-myo-inositol (1-16:1, 2-18:1) [Golgi membrane] -> inositol phosphomannosylinositol phosphoceramide D (C26) [Golgi] + diglyceride (1-16:1, 2-18:1) [Golgi membrane]
   Genes: IPT1

703. inositolphosphotransferase (PI (1-18:0, 2-18:1) MIPC-D (C26)), EC 2.-.-.-
   mannosylinositol phosphorylceramide D (C26) [Golgi] + 1-phosphatidyl-1D-myo-inositol (1-18:0, 2-18:1) [Golgi membrane] -> inositol phosphomannosylinositol phosphoceramide D (C26) [Golgi] + diglyceride (1-18:0, 2-18:1) [Golgi membrane]
   Genes: IPT1

704. inositolphosphotransferase (PI (1-18:1, 2-18:1) MIPC-D (C26)), EC 2.-.-.-
   mannosylinositol phosphorylceramide D (C26) [Golgi] + 1-phosphatidyl-1D-myo-inositol (1-18:1, 2-18:1) [Golgi membrane] -> inositol phosphomannosylinositol phosphoceramide D (C26) [Golgi] + diglyceride (1-18:1, 2-18:1) [Golgi membrane]
   Genes: IPT1

705. mannosylinositol phosphorylceramide D (C26) [Golgi] SLIME rxn
   mannosylinositol phosphorylceramide D (C26) [Golgi] -> 1.13246 mannosylinositol phosphorylceramide backbone [Golgi] + 0.284483 C18:0 chain [cytoplasm] + 0.396698 C26:0 chain [cytoplasm]

706. MIPC transport
   mannosylinositol phosphorylceramide D (C26) [Golgi] -> mannosylinositol phosphorylceramide D (C26) [endoplasmic reticulum]

707. MIPC transport (reversible)
   mannosylinositol phosphorylceramide D (C26) [endoplasmic reticulum] -> mannosylinositol phosphorylceramide D (C26) [Golgi]

708. GDP-alpha-D-mannose transport (reversible)
   GDP-alpha-D-mannose [Golgi] -> GDP-alpha-D-mannose [cytoplasm]
   Genes: VRG4

709. GDP-alpha-D-mannose transport
   GDP-alpha-D-mannose [cytoplasm] -> GDP-alpha-D-mannose [Golgi]
   Genes: VRG4

710. GMP transport via proton symport (reversible)
   GMP [cytoplasm] + H+ [cytoplasm] -> H+ [extracellular] + GMP [extracellular]

711. GMP transport via proton symport
   H+ [extracellular] + GMP [extracellular] -> GMP [cytoplasm] + H+ [cytoplasm]

712. thioredoxin, EC 1.11.1.15
   hydrogen peroxide + TRX1 -> 2 H2O + TRX1 disulphide  (nucleus)
   Genes: (TRX2 and DOT5) or (DOT5 and TRX1)

713. spontaneous kynurenic acid to quinaldic acid
   kynurenic acid -> quinaldic acid  (cytoplasm)

714. spontaneous 2-amino-3-carboxymuconate-6-semialdehyde to quinolinate
   2-amino-3-carboxymuconate-6-semialdehyde -> H2O + quinolinate  (cytoplasm)

715. quinolinate transport
   quinolinate [cytoplasm] -> quinolinate [mitochondrion]

716. quinolinate transport (reversible)
   quinolinate [mitochondrion] -> quinolinate [cytoplasm]

717. 2-enoyl-CoA hydratase (3-hydroxydecanoyl-CoA), EC 1.1.1.n12, 4.2.1.119
   H2O + trans-dec-2-enoyl-CoA -> (R)-3-hydroxydecanoyl-CoA  (peroxisome)
   Genes: FOX2

718. 3-hydroxyacyl-CoA dehydrogenase (3-oxodecanoyl-CoA), EC 1.1.1.n12, 4.2.1.119
   (R)-3-hydroxydecanoyl-CoA + NAD -> 3-oxodecanoyl-CoA + H+ + NADH  (peroxisome)
   Genes: FOX2

719. 2-enoyl-CoA hydratase (3-hydroxydodecanoyl-CoA), EC 1.1.1.n12, 4.2.1.119
   H2O + trans-dodec-2-enoyl-CoA -> (R)-3-hydroxylauroyl-CoA  (peroxisome)
   Genes: FOX2

720. 3-hydroxyacyl-CoA dehydrogenase (3-oxododecanoyl-CoA), EC 1.1.1.n12, 4.2.1.119
   (R)-3-hydroxylauroyl-CoA + NAD -> 3-oxolauroyl-CoA + H+ + NADH  (peroxisome)
   Genes: FOX2

721. 2-enoyl-CoA hydratase (3-hydroxytetradecanoyl-CoA), EC 1.1.1.n12, 4.2.1.119
   H2O + trans-tetradec-2-enoyl-CoA -> (S)-3-hydroxytetradecanoyl-CoA  (peroxisome)
   Genes: FOX2

722. 3-hydroxyacyl-CoA dehydrogenase (3-oxotetradecanoyl-CoA), EC 1.1.1.n12, 4.2.1.119
   (S)-3-hydroxytetradecanoyl-CoA + NAD -> 3-oxotetradecanoyl-CoA + H+ + NADH  (peroxisome)
   Genes: FOX2

723. 2-enoyl-CoA hydratase (3-hydroxyhexadecanoyl-CoA), EC 1.1.1.n12, 4.2.1.119
   H2O + hexadec-2-enoyl-CoA -> (S)-3-hydroxypalmitoyl-CoA  (peroxisome)
   Genes: FOX2

724. 3-hydroxyacyl-CoA dehydrogenase (3-oxohexadecanoyl-CoA), EC 1.1.1.n12, 4.2.1.119
   (S)-3-hydroxypalmitoyl-CoA + NAD -> 3-oxopalmitoyl-CoA + H+ + NADH  (peroxisome)
   Genes: FOX2

725. 2-enoyl-CoA hydratase (3-hydroxyoctadecanoyl-CoA), EC 1.1.1.n12, 4.2.1.119
   H2O + trans-octadec-2-enoyl-CoA -> 3-hydroxyoctadecanoyl-CoA  (peroxisome)
   Genes: FOX2

726. 3-hydroxyacyl-CoA dehydrogenase (3-oxooctadecanoyl-CoA), EC 1.1.1.n12, 4.2.1.119
   3-hydroxyoctadecanoyl-CoA + NAD -> 3-oxooctadecanoyl-CoA + H+ + NADH  (peroxisome)
   Genes: FOX2

727. 2-enoyl-CoA hydratase (3-hydroxyhexacosanoyl-CoA), EC 1.1.1.n12, 4.2.1.119
   H2O + trans-hexacos-2-enoyl-CoA -> (S)-3-hydroxyhexacosanoyl-CoA  (peroxisome)
   Genes: FOX2

728. 3-hydroxyacyl-CoA dehydrogenase (3-oxohexacosanoyl-CoA), EC 1.1.1.n12, 4.2.1.119
   (S)-3-hydroxyhexacosanoyl-CoA + NAD -> 3-oxohexacosanoyl-CoA + H+ + NADH  (peroxisome)
   Genes: FOX2

729. 2-enoyl-CoA hydratase (3-hydroxybutanoyl-CoA), EC 1.1.1.n12, 4.2.1.119
   H2O + but-2-enoyl-CoA -> (R)-3-hydroxybutanoyl-CoA  (peroxisome)
   Genes: FOX2

730. 3-hydroxyacyl-CoA dehydrogenase (3-oxobutanoyl-CoA), EC 1.1.1.n12, 4.2.1.119
   NAD + (R)-3-hydroxybutanoyl-CoA -> H+ + NADH + acetoacetyl-CoA  (peroxisome)
   Genes: FOX2

731. 2-enoyl-CoA hydratase (3-hydroxyhexanoyl-CoA), EC 1.1.1.n12, 4.2.1.119
   H2O + trans-hex-2-enoyl-CoA -> (R)-3-hydroxyhexanoyl-CoA  (peroxisome)
   Genes: FOX2

732. 3-hydroxyacyl-CoA dehydrogenase (3-oxohexanoyl-CoA), EC 1.1.1.n12, 4.2.1.119
   NAD + (R)-3-hydroxyhexanoyl-CoA -> H+ + NADH + 3-oxohexanoyl-CoA  (peroxisome)
   Genes: FOX2

733. 2-enoyl-CoA hydratase (3-hydroxyoctanoyl-CoA), EC 1.1.1.n12, 4.2.1.119
   H2O + trans-oct-2-enoyl-CoA -> (R)-3-hydroxyoctanoyl-CoA  (peroxisome)
   Genes: FOX2

734. 3-hydroxyacyl-CoA dehydrogenase (3-oxooctanoyl-CoA), EC 1.1.1.n12, 4.2.1.119
   NAD + (R)-3-hydroxyoctanoyl-CoA -> H+ + NADH + 3-oxooctanoyl-CoA  (peroxisome)
   Genes: FOX2

735. 2-enoyl-CoA hydratase (3-hydroxyicosanoyl-CoA), EC 1.1.1.n12, 4.2.1.119
   H2O + trans-icos-2-enoyl-CoA -> (R)-3-hydroxyicosanoyl-CoA  (peroxisome)
   Genes: FOX2

736. 3-hydroxyacyl-CoA dehydrogenase (3-oxoicosanoyl-CoA), EC 1.1.1.n12, 4.2.1.119
   NAD + (R)-3-hydroxyicosanoyl-CoA -> H+ + NADH + 3-oxoicosanoyl-CoA  (peroxisome)
   Genes: FOX2

737. 2-enoyl-CoA hydratase (3-hydroxydocosanoyl-CoA), EC 1.1.1.n12, 4.2.1.119
   H2O + trans-docos-2-enoyl-CoA -> (R)-3-hydroxydocosanoyl-CoA  (peroxisome)
   Genes: FOX2

738. 3-hydroxyacyl-CoA dehydrogenase (3-oxodocosanoyl-CoA), EC 1.1.1.n12, 4.2.1.119
   NAD + (R)-3-hydroxydocosanoyl-CoA -> H+ + NADH + 3-oxodocosanoyl-CoA  (peroxisome)
   Genes: FOX2

739. 2-enoyl-CoA hydratase (3-hydroxytetracosanoyl-CoA), EC 1.1.1.n12, 4.2.1.119
   H2O + trans-tetracos-2-enoyl-CoA -> (R)-3-hydroxytetracosanoyl-CoA  (peroxisome)
   Genes: FOX2

740. 3-hydroxyacyl-CoA dehydrogenase (3-oxotetracosanoyl-CoA), EC 1.1.1.n12, 4.2.1.119
   NAD + (R)-3-hydroxytetracosanoyl-CoA -> H+ + NADH + 3-oxotetracosanoyl-CoA  (peroxisome)
   Genes: FOX2

741. 2-enoyl-CoA hydratase (3-hydroxy-cis-hexadec-9-enoyl-CoA), EC 1.1.1.n12, 4.2.1.119
   H2O + trans-2,cis-9-hexadecadienoyl-CoA -> (R)-3-hydroxy-cis-hexadec-9-enoyl-CoA  (peroxisome)
   Genes: FOX2

742. 3-hydroxyacyl-CoA dehydrogenase (3-oxo-cis-hexadec-9-enoyl-CoA), EC 1.1.1.n12, 4.2.1.119
   NAD + (R)-3-hydroxy-cis-hexadec-9-enoyl-CoA -> H+ + NADH + 3-oxo-cis-hexadec-9-enoyl-CoA  (peroxisome)
   Genes: FOX2

743. 2-enoyl-CoA hydratase (3-hydroxy-cis-tetradec-7-enoyl-CoA), EC 1.1.1.n12, 4.2.1.119
   H2O + trans-2,cis-7-tetradecadienoyl-CoA -> (R)-3-hydroxy-cis-tetradec-7-enoyl-CoA  (peroxisome)
   Genes: FOX2

744. 3-hydroxyacyl-CoA dehydrogenase (3-oxo-cis-tetradec-7-enoyl-CoA), EC 1.1.1.n12, 4.2.1.119
   NAD + (R)-3-hydroxy-cis-tetradec-7-enoyl-CoA -> H+ + NADH + 3-oxo-cis-tetradec-7-enoyl-CoA  (peroxisome)
   Genes: FOX2

745. 2-enoyl-CoA hydratase (3-hydroxy-cis-dodec-5-enoyl-CoA), EC 1.1.1.n12, 4.2.1.119
   H2O + trans-2,cis-5-dodecadienoyl-CoA -> (R)-3-hydroxy-cis-dodec-5-enoyl-CoA  (peroxisome)
   Genes: FOX2

746. 3-hydroxyacyl-CoA dehydrogenase (3-oxo-cis-dodec-5-enoyl-CoA), EC 1.1.1.n12, 4.2.1.119
   NAD + (R)-3-hydroxy-cis-dodec-5-enoyl-CoA -> H+ + NADH + 3-oxo-cis-dodec-5-enoyl-CoA  (peroxisome)
   Genes: FOX2

747. 2-enoyl-CoA hydratase (3-hydroxy-cis-octadec-9-enoyl-CoA), EC 1.1.1.n12, 4.2.1.119
   H2O + trans-2,cis-9-octadecadienoyl-CoA -> (R)-3-hydroxy-cis-octadec-9-enoyl-CoA  (peroxisome)
   Genes: FOX2

748. 3-hydroxyacyl-CoA dehydrogenase (3-oxo-cis-octadec-9-enoyl-CoA), EC 1.1.1.n12, 4.2.1.119
   NAD + (R)-3-hydroxy-cis-octadec-9-enoyl-CoA -> H+ + NADH + 3-oxo-cis-octadec-9-enoyl-CoA  (peroxisome)
   Genes: FOX2

749. 2-enoyl-CoA hydratase (3-hydroxy-cis-hexadec-7-enoyl-CoA), EC 1.1.1.n12, 4.2.1.119
   H2O + trans-2,cis-7-hexadecadienoyl-CoA -> (R)-3-hydroxy-cis-hexadec-7-enoyl-CoA  (peroxisome)
   Genes: FOX2

750. 3-hydroxyacyl-CoA dehydrogenase (3-oxo-cis-hexadec-7-enoyl-CoA), EC 1.1.1.n12, 4.2.1.119
   NAD + (R)-3-hydroxy-cis-hexadec-7-enoyl-CoA -> H+ + NADH + 3-oxo-cis-hexadec-7-enoyl-CoA  (peroxisome)
   Genes: FOX2

751. 2-enoyl-CoA hydratase (3-hydroxy-cis-tetradec-5-enoyl-CoA), EC 1.1.1.n12, 4.2.1.119
   H2O + trans-2,cis-5-tetradecadienoyl-CoA -> (R)-3-hydroxy-cis-tetradec-5-enoyl-CoA  (peroxisome)
   Genes: FOX2

752. 3-hydroxyacyl-CoA dehydrogenase (3-oxo-cis-tetradec-5-enoyl-CoA), EC 1.1.1.n12, 4.2.1.119
   NAD + (R)-3-hydroxy-cis-tetradec-5-enoyl-CoA -> H+ + NADH + 3-oxo-cis-tetradec-5-enoyl-CoA  (peroxisome)
   Genes: FOX2

753. delta(3,5)-delta(2,4)-dienoyl-CoA isomerase (trans-3,cis-5-dodecadienoyl-CoA), EC 5.3.3.-
   trans-3,cis-5-dodecadienoyl-CoA -> trans-2,trans-4-dodecadienoyl-CoA  (peroxisome)
   Genes: DCI1

754. delta(3,5)-delta(2,4)-dienoyl-CoA isomerase (trans-3,cis-5-tetradecadienoyl-CoA), EC 5.3.3.-
   trans-3,cis-5-tetradecadienoyl-CoA -> trans-2,trans-4-tetradecadienoyl-CoA  (peroxisome)
   Genes: DCI1

755. lysoPA phosphatase (16:0), Golgi membrane, EC 3.1.3.-, 3.1.3.4
   H2O + 1-acyl-sn-glycerol 3-phosphate (16:0) -> phosphate + 1-monoglyceride (16:0)  (Golgi membrane)
   Genes: LPP1